Organism: Alkalibacterium gilvum. Proteins placed by automatic annotation (unreviewed entries).

Sub-pathway: acetyl-CoA from acetate
Step 1 of 2: acetate kinase (EC 2.7.2.1). Genes: ackA (SAMN04488113_1289, A0A1H6UAV5)
  acetate + ATP = acetyl phosphate + ADP [RHEA:11352]

Pathway: acetyl-CoA biosynthesis (metabolic intermediate biosynthesis) in Alkalibacterium gilvum.
